Histidine metabolism in Paucibacter sp. KCTC 42545
Subsystem of KBase model GCF_001477625.1, a genome-scale metabolic model of Paucibacter sp. KCTC 42545. It holds 16 reactions and 22 genes.
The model file names no subsystems; reactions are grouped by the subsystem or pathway that their identifiers have in BiGG, VMH, KEGG or MetaCyc, so a group may be only a fragment of its pathway.

- 2-Oxoglutarate + L-histidinol-phosphate ⇌ L-Glutamate + imidazole acetol-phosphate in the cytosol. 5-Amino-2-oxopentanoate:2-oxoglutarate aminotransferase (EC 2.6.1.9), encoded by AT984_RS01525.
- H2O + N-Formyl-L-glutamate ⇌ L-Glutamate + Formate in the cytosol. N-Formyl-L-glutamate amidohydrolase (EC 3.5.1.68), encoded by AT984_RS13430.
- ATP + PRPP → PPi + H+ + Phosphoribosyl-ATP in the cytosol. 1-(5-phospho-D-ribosyl)-ATP:diphosphate phospho-alpha-D-ribosyl-transferase (EC 2.4.2.17), encoded by AT984_RS01500 or AT984_RS12525.
- H2O + Phosphoribosyl-ATP → PPi + 2 H+ + Phosphoribosyl-AMP in the cytosol. Phosphoribosyl-ATP pyrophosphohydrolase (EC 3.6.1.31), encoded by AT984_RS13880 and AT984_RS13885.
- H2O + Phosphoribosyl-AMP ⇌ phosphoribosylformiminoaicar-phosphate in the cytosol. 1-(5-phospho-D-ribosyl)-AMP 1,6-hydrolase (EC 3.5.4.19), encoded by AT984_RS13880 and AT984_RS13885.
- H+ + phosphoribosylformiminoaicar-phosphate ⇌ phosphoribulosylformimino-AICAR-phosphate in the cytosol. N-(5'-Phospho-D-ribosylformimino)-5-amino-1- (5''-phospho-D-ribosyl)-4-imidazolecarboxamide ketol-isomerase (EC 5.3.1.16), encoded by AT984_RS01540.
- L-Glutamine + phosphoribulosylformimino-AICAR-phosphate → L-Glutamate + 2 H+ + D-erythro-imidazol-glycerol-phosphate + AICAR in the cytosol. Imidazole-glycerol-3-phosphate synthase (EC 2.4.2.-, 4.1.3.-, 4.3.2.10), encoded by AT984_RS02150 and AT984_RS01535 and AT984_RS01545.
- D-erythro-imidazol-glycerol-phosphate → H2O + imidazole acetol-phosphate in the cytosol. D-erythro-1-(Imidazol-4-yl)glycerol 3-phosphate hydro-lyase (EC 4.2.1.19), encoded by AT984_RS01530.
- H2O + L-histidinol-phosphate → Phosphate + L-Histidinol in the cytosol. L-Histidinol-phosphate phosphohydrolase (EC 3.1.3.15), encoded by AT984_RS15835.
- NAD + L-Histidinol ⇌ NADH + H+ + L-Histidinal in the cytosol. L-Histidinol:NAD+ oxidoreductase (EC 1.1.1.23), encoded by AT984_RS01505.
- H2O + NAD + L-Histidinal → NADH + 2 H+ + L-Histidine in the cytosol. L-Histidinal:NAD+ oxidoreductase (EC 1.1.1.23), encoded by AT984_RS01505.
- L-Histidine → NH3 + Urocanate in the cytosol. L-histidine ammonia-lyase (urocanate-forming) (EC 4.3.1.3), encoded by AT984_RS13455.
- H+ + 4-Imidazolone-5-propanoate ⇌ H2O + Urocanate in the cytosol. 4,5-Dihydro-4-oxo-5-imidazolepropanoate hydro-lyase (EC 4.2.1.49), encoded by AT984_RS13450.
- H2O + H+ + 4-Imidazolone-5-propanoate → N-Formimino-L-glutamate in the cytosol. 4-imidazolone-5-propanoate amidohydrolase (EC 3.5.2.7), encoded by AT984_RS13435.
- H2O + N-Formimino-L-glutamate ⇌ NH3 + N-Formyl-L-glutamate in the cytosol. N-Formimino-L-glutamate iminohydrolase (EC 3.5.3.13), encoded by AT984_RS13425.
- H2O + NAD + Imidazole acetaldehyde → NADH + 2 H+ + 4-Imidazoleacetate in the cytosol. Imidazole acetaldehyde:NAD+ oxidoreductase (EC 1.2.1.3), encoded by AT984_RS07975 and AT984_RS05820 and AT984_RS07330 and AT984_RS07935 and AT984_RS17430.

Genes: AT984_RS01525, AT984_RS13455, AT984_RS13425, AT984_RS01500, AT984_RS12525, AT984_RS15835, AT984_RS01505, AT984_RS13430, AT984_RS13880, AT984_RS13885, AT984_RS01540, AT984_RS13435, AT984_RS02150, AT984_RS01535, AT984_RS01545, AT984_RS07975, AT984_RS05820, AT984_RS07330, AT984_RS07935, AT984_RS17430, AT984_RS13450, AT984_RS01530